Metabolic network seed_Opt243277_1 of Vibrio cholerae serotype O1 (strain ATCC 39315 / El Tor Inaba N16961): one group of reactions.

- glutamate racemase (rxn00193): D-glutamate <=> L-glutamate [cytoplasm]. Genes: peg.156
- L-ribulose-5-phosphate 4-epimerase (rxn04082): D-xylulose 5-phosphate <=> L-ribulose 5-phosphate [cytoplasm]. Genes: peg.2983
- D-Ribulose-5-phosphate 3-epimerase (rxn01116): D-ribulose 5-phosphate <=> D-xylulose 5-phosphate [cytoplasm]. Genes: peg.4270
- L-ribulose-5-phosphate 3-epimerase (rxn02321): L-xylulose 5-phosphate <=> L-ribulose 5-phosphate [cytoplasm]. Genes: peg.2980
- D-glucose 1-epimerase (rxn01171): beta-D-glucose <=> D-glucose [cytoplasm]. Genes: peg.1575
- UDP-N-acetyl-D-glucosamine 2-epimerase (rxn00292): UDP + N-acetyl-D-mannosamine + H(+) <=> UDP-N-acetyl-alpha-D-glucosamine + H2O [cytoplasm]. Genes: peg.4104
- ADP-D-glycero-D-manno-heptose 6-epimerase (rxn03511): ADP-D-glycero-beta-D-manno-heptose <=> ADP-L-glycero-beta-D-manno-heptose [cytoplasm]. Genes: peg.238
- (S)-3-Hydroxybutanoyl-CoA 3-epimerase (rxn02345): (3S)-3-hydroxybutanoyl-CoA <=> (3R)-3-hydroxybutanoyl-CoA [cytoplasm]. Genes: peg.2725 or peg.4312
- dTDP-4-dehydro-6-deoxy-D-glucose 3,5-epimerase (rxn02000): dTDP-4-dehydro-beta-L-rhamnose <=> dTDP-4-dehydro-6-deoxy-alpha-D-glucose [cytoplasm]
- UDP-N-acetyl-D-glucosamine 4-epimerase (rxn00295): UDP-N-acetyl-alpha-D-galactosamine <=> UDP-N-acetyl-alpha-D-glucosamine [cytoplasm]. Genes: peg.259 or peg.3501
- UDP-N-acetyl-D-glucosamine 2-epimerase (rxn00297): UDP-N-acetyl-alpha-D-mannosamine <=> UDP-N-acetyl-alpha-D-glucosamine [cytoplasm]. Genes: peg.4104
- UDP-glucose 4-epimerase (rxn00214): UDP-alpha-D-galactose <=> UDP-alpha-D-glucose [cytoplasm]. Genes: peg.259 or peg.3501
- N-Acetyl-D-glucosamine 6-phosphate 2-epimerase (rxn01506): N-acetyl-D-mannosamine 6-phosphate <=> N-acetyl-beta-D-glucosamine 6-phosphate + 2 H(+) [cytoplasm]. Genes: peg.1757
- alanine racemase (rxn00283): D-alanine <=> L-alanine [cytoplasm]. Genes: peg.367 or peg.4173
- LL-2,6-Diaminoheptanedioate 2-epimerase (rxn01974): meso-2,6-diaminopimelate <=> (2S,6S)-2,6-diaminopimelate [cytoplasm]. Genes: peg.4226

Group: Isomerases: racemases and epimerases (EC 5.1)
